DTDP-L-rhamnose biosynthesis in Belliella buryatensis

Class: Carbohydrate biosynthesis. Proteins placed by automatic annotation (unreviewed entries).

Member: dTDP-4-dehydrorhamnose 3,5-epimerase (EC 5.1.3.13). Genes: SAMN06295967_10947 (A0A239EAH5)
  dTDP-4-dehydro-6-deoxy-alpha-D-glucose = dTDP-4-dehydro-beta-L-rhamnose [RHEA:16969]
Member: dTDP-4-dehydrorhamnose reductase (EC 1.1.1.133). Genes: SAMN06295967_102273 (A0A239BBN5)
  dTDP-beta-L-rhamnose + NADP(+) = dTDP-4-dehydro-beta-L-rhamnose + NADPH + H(+) [RHEA:21796]
